Cyanoamino acid metabolism - Bacillus paralicheniformis
KEGG pathway blh00460
Organism: Bacillus paralicheniformis (Prokaryotes > Bacteria > Bacilli > Bacillus)
Projected from a reference pathway through KEGG orthologs, so not all of it need apply to this organism.
Class: Metabolism > Metabolism of other amino acids

## Reactions
- L-Asparagine => L-Aspartate. L-Asparagine + H2O <=> L-Aspartate + Ammonia (R00485, EC 3.5.1.1). Catalysed by L-asparaginase: ansZ (BaLi_c03430), ansA1 (BaLi_c25200), ansA2 (BaLi_c41370).
- 3-Cyano-L-alanine => gamma-Glutamyl-beta-cyanoalanine. 3-Cyano-L-alanine + L-Glutamate <=> gamma-Glutamyl-beta-cyanoalanine + H2O (R03970, EC 2.3.2.2). Catalysed by gamma-glutamyltranspeptidase / glutathione hydrolase: ggt (BaLi_c15060), ywrD (BaLi_c38630).
- 3-Aminopropiononitrile => gamma-Glutamyl-beta-aminopropiononitrile. 3-Aminopropiononitrile + L-Glutamate <=> gamma-Glutamyl-beta-aminopropiononitrile + H2O (R03971, EC 2.3.2.2). Catalysed by gamma-glutamyltranspeptidase / glutathione hydrolase: ggt, ywrD.
- Dhurrin => (S)-4-Hydroxymandelonitrile. Dhurrin + H2O <=> (S)-4-Hydroxymandelonitrile + beta-D-Glucose (R10035, EC 3.2.1.21). Catalysed by beta-glucosidase: BaLi_c36070.
- Glycine <=> L-Serine. 5,10-Methylenetetrahydrofolate + Glycine + H2O <=> Tetrahydrofolate + L-Serine (R00945, EC 2.1.2.1). Catalysed by glycine hydroxymethyltransferase: glyA (BaLi_c39500).
- Prunasin => Mandelonitrile. Prunasin + H2O <=> Mandelonitrile + D-Glucose (R02558, EC 3.2.1.21). Catalysed by beta-glucosidase: BaLi_c36070.
- Amygdalin => Prunasin. Prunasin + D-Glucose <=> Amygdalin + H2O (R02985, EC 3.2.1.21). Catalysed by beta-glucosidase: BaLi_c36070.
- Lotaustralin => (2R)-2-Hydroxy-2-methylbutanenitrile. Lotaustralin + H2O <=> (2R)-2-Hydroxy-2-methylbutanenitrile + beta-D-Glucose (R10039, EC 3.2.1.21). Catalysed by beta-glucosidase: BaLi_c36070.
- Linamarin => Acetone cyanohydrin. Linamarin + H2O <=> Acetone cyanohydrin + beta-D-Glucose (R10040, EC 3.2.1.21). Catalysed by beta-glucosidase: BaLi_c36070.
